L-arabinan degradation in Bacteroides stercorirosoris

Class: Glycan metabolism. Proteins placed by automatic annotation (unreviewed entries).

Other members. Genes: SAMN05444350_1053 (A0A1M6CQQ9)
